Homocysteine biosynthesis

Organism: Trifolium pratense
Source: Plant Reactome R-TPR-1119450; GO: obsolete homocysteine biosynthetic process (GO:0071268)

Inferred computationally, by protein orthology, from the curated rice pathway; names of forms and residue numbers follow that pathway's proteins.

Part of: Amino acid biosynthesis

Steps:

Step 1: Homoserine O-acetyltransferase
Reaction: homoserine + Ac-CoA -> O-acetyl-L-homoserine + CoA-SH
Compartment: cytosol
Catalysed by: homoserine O-acetyltransferase, homoserine O-acetyltransferase activity (EC 2.3.1.31)
Where:
  homoserine = L-homoserine
  Ac-CoA = acetyl-CoA(4-)
  CoA-SH = coenzyme A(4-)
  homoserine O-acetyltransferase = any of Homologues of hydrolase (LOC_OS02G47780.1), Homologues of hydrolase (LOC_OS01G44960.1)
  Homologues of hydrolase (LOC_OS02G47780.1) = any of Tp57577_TGAC_v2_gene22279, Tp57577_TGAC_v2_gene24139, Tp57577_TGAC_v2_gene22283
  Homologues of hydrolase (LOC_OS01G44960.1) = any of Tp57577_TGAC_v2_gene22279, Tp57577_TGAC_v2_gene36151, Tp57577_TGAC_v2_gene24139, Tp57577_TGAC_v2_gene22283

Participating genes (4): Tp57577_TGAC_v2_gene22279, Tp57577_TGAC_v2_gene22283, Tp57577_TGAC_v2_gene24139, Tp57577_TGAC_v2_gene36151